Organism: Streptococcus urinalis 2285-97. Proteins placed by automatic annotation (unreviewed entries).

Sub-pathway: chorismate from D-erythrose 4-phosphate and phosphoenolpyruvate
Step 3 of 7: 3-dehydroquinate dehydratase (EC 4.2.1.10). Genes: aroD (STRUR_0948, G5KFA8)
  3-dehydroquinate = 3-dehydroshikimate + H2O [RHEA:21096]
Step 4 of 7: shikimate dehydrogenase (NADP(+)) (EC 1.1.1.25); quinate/shikimate dehydrogenase [NAD(P)(+)] (EC 1.1.1.282); quinate/shikimate dehydrogenase (NAD(+)) (EC 1.1.1.24). Genes: aroE (STRUR_0305, G5KI23)
  shikimate + NADP(+) = 3-dehydroshikimate + NADPH + H(+) [RHEA:17737]
  shikimate + NAD(+) = 3-dehydroshikimate + NADH + H(+) [RHEA:17741]
  L-quinate + NAD(+) = 3-dehydroquinate + NADH + H(+) [RHEA:22364]
Step 5 of 7: shikimate kinase (EC 2.7.1.71). Genes: aroK (STRUR_0687, G5KDP3)
  shikimate + ATP = 3-phosphoshikimate + ADP + H(+) [RHEA:13121]
Step 6 of 7: 3-phosphoshikimate 1-carboxyvinyltransferase (EC 2.5.1.19). Genes: aroA (STRUR_0686, G5KDP2)
  3-phosphoshikimate + phosphoenolpyruvate = 5-O-(1-carboxyvinyl)-3-phosphoshikimate + phosphate [RHEA:21256]
Step 7 of 7: chorismate synthase (EC 4.2.3.5). Genes: aroC (STRUR_0949, G5KFA9)
  5-O-(1-carboxyvinyl)-3-phosphoshikimate = chorismate + phosphate [RHEA:21020]

Pathway: chorismate biosynthesis (metabolic intermediate biosynthesis) in Streptococcus urinalis 2285-97.
